Clusters of the STRING functional association network
Organism: Paenibacillus lautus
Each line gives the genes, then the name.

OME93118.1, obg, OME93120.1, OME93121.1, OME93122.1, OME87724.1 -> Mixed, incl. SPFH domain, YdjI-like, and Sensor_kinase_SpoOB-type, alpha-helical domain
OME96682.1, OME96683.1, OME96686.1, OME89210.1, OME87081.1, OME87082.1 -> AMIN domain, and GerMN domain
OME96854.1, OME91651.1, ftsE, OME91653.1, OME91654.1, OME91655.1, OME91656.1, OME90987.1, OME88819.1, OME87042.1, OME87009.1 -> Mixed, incl. NlpC/P60 family, and 3D domain
ftsE, OME91653.1, OME91654.1, OME91655.1, OME91656.1 -> PDZ domain 6, and ABC transporter, lipoprotein release, LolD-like
OME96854.1, OME90987.1, OME88819.1, OME87042.1, OME87009.1 -> NlpC/P60 family, and 3D domain
OME95325.1, OME92777.1, rnj, OME90373.1, OME90206.1, OME90207.1, OME90208.1, rnj-2, rnj-3, RapZ, OME88526.1, whiA, OME88533.1 -> Mixed, incl. Ribonuclease J, and LytR_cpsA_psr family
OME92777.1, OME90373.1, RapZ, OME88526.1, whiA, OME88533.1 -> Mixed, incl. LytR_cpsA_psr family, and Regulation of RNA stability
alaS, OME96067.1, RuvX, OME96069.1, OME96070.1, mltG, OME96072.1, OME96073.1, OME90633.1, OME88883.1, OME88884.1, OME88885.1, OME86466.1 -> Mixed, incl. Peptidase U32, and Class I-like SAM-dependent O-methyltransferase
alaS, OME96067.1, RuvX, OME96069.1, OME96070.1 -> Protein of unknown function (DUF1292), and RNA capping
infA, rpsH, rplE, rplN, rpsC, rpsS, rplB -> rRNA-binding
OME90633.1, OME88883.1, OME88884.1, OME88885.1, OME86466.1 -> Class I-like SAM-dependent O-methyltransferase, and THUMP domain
OME96234.1, OME96235.1, OME96236.1, TypA, OME96238.1, OME96239.1, OME96240.1, OME96284.1, OME96285.1, OME94027.1, OME94028.1 -> Mixed, incl. Bile acid catabolic process, and Integral membrane protein YjbE
OME96234.1, OME96235.1, OME96236.1, TypA, OME96238.1 -> Integral membrane protein YjbE, and Elongation Factor G, domain II
OME91577.1, mntP, OME91578.1, RpiB, OME91580.1, OME86994.1, pdxS, pdxT, serS, OME86998.1, OME86999.1, OME87000.1 -> Mixed, incl. Amine-lyase activity, and Serine-tRNA ligase, type1
OME86994.1, pdxS, pdxT, serS, OME86998.1, OME86999.1, OME87000.1 -> Mixed, incl. Amine-lyase activity, and Serine-tRNA ligase, type1
OME91577.1, mntP, OME91578.1, RpiB, OME91580.1 -> Mixed, incl. Putative manganese efflux pump, and Protein-tyrosine phosphatase, low molecular weight
OME96949.1, AccB, AccC, OME94582.1, OME95330.1, OME94584.1, OME94587.1, OME95112.1, OME95114.1, OME95115.1, OME95116.1, OME95117.1, OME93754.1, OME92695.1, OME91950.1, OME92067.1, fabZ, OME90722.1, accA, accD, fabG, FabF, acpP, FabG, OME89600.1, fabH, plsX, fapR, OME89353.1, OME89354.1, OME89355.1, OME89356.1, OME89358.1, OME89359.1, OME89361.1, OME89362.1, OME89363.1, OME89364.1, OME89365.1, fabH-2, OME88933.1, OME88934.1, OME88935.1, OME88936.1, OME88937.1, OME88938.1, OME88939.1, OME88940.1, OME88941.1, OME88942.1, OME88972.1, acpS -> Mixed, incl. Phosphopantetheine, and Fatty acid biosynthesis
OME96949.1, OME95330.1, OME94584.1, OME94587.1, OME95112.1, OME95114.1, OME95116.1, OME95117.1, OME91950.1, OME92067.1, OME89353.1, OME89354.1, OME89355.1, OME89356.1, OME89358.1, OME89359.1, OME89361.1, OME89362.1, OME89363.1, OME89364.1, OME89365.1, OME88933.1, OME88934.1, OME88935.1, OME88936.1, OME88937.1, OME88938.1, OME88939.1, OME88940.1, OME88941.1, OME88942.1, OME88972.1 -> Mixed, incl. Phosphopantetheine, and Thioesterase type II, NRPS/PKS/S-FAS
OME96949.1, OME95330.1, OME94584.1, OME94587.1, OME95112.1, OME95114.1, OME95116.1, OME95117.1, OME91950.1, OME89353.1, OME89354.1, OME89355.1, OME89356.1, OME89358.1, OME89359.1, OME89361.1, OME89362.1, OME89363.1, OME89364.1, OME89365.1 -> Phosphopantetheine, and Thioesterase type II, NRPS/PKS/S-FAS
OME96949.1, OME95330.1, OME94584.1, OME94587.1, OME95112.1, OME95114.1, OME95116.1, OME95117.1, OME91950.1, OME89356.1, OME89361.1, OME89362.1, OME89363.1, OME89364.1, OME89365.1 -> Polyketide synthase, phosphopantetheine-binding domain, and Thioesterase type II, NRPS/PKS/S-FAS
OME96949.1, OME95114.1, OME95117.1, OME91950.1, OME89356.1, OME89361.1, OME89362.1, OME89363.1, OME89364.1, OME89365.1 -> Phosphopantetheine binding, and Acyl transferase
OME89356.1, OME89361.1, OME89362.1, OME89364.1, OME89365.1 -> Acyl transferase domain in polyketide synthase (PKS) enzymes., and AMP-binding
OME89353.1, OME89354.1, OME89355.1, OME89358.1, OME89359.1 -> Mixed, incl. FkbH domain, and Acyl carrier activity
OME88933.1, OME88934.1, OME88935.1, OME88936.1, OME88937.1, OME88938.1, OME88939.1, OME88940.1, OME88941.1, OME88942.1 -> Mixed, incl. Siderophore metabolic process, and ADC synthase
OME88937.1, OME88938.1, OME88939.1, OME88940.1, OME88941.1 -> Siderophore metabolic process, and ADC synthase
rplM, OME87761.1, rplO, rpmD, rplF, rplX, rpmC, rplP, rplV, rplW, rplC -> Mixed, incl. KOW (Kyprides, Ouzounis, Woese) motif., and Large ribosomal subunit
AccB, AccC, OME94582.1, OME95115.1, OME93754.1, OME92695.1, fabZ, accA, accD, FabF, FabG, OME89600.1, fabH, plsX, fapR, fabH-2 -> Fatty acid biosynthesis, and Fatty acid synthase activity
AccB, AccC, OME94582.1, OME95115.1, OME93754.1, OME92695.1, fabZ, accA, accD, fabH-2 -> CoA carboxylase activity, and Fatty acid synthase activity
AccB, AccC, accA, accD, fabH-2 -> CoA carboxylase activity
rplM, rplO, rplF, rplP, rplV, rplC -> Large ribosomal subunit, and Ribosome
FabF, FabG, OME89600.1, fabH, plsX, fapR -> Fatty acid biosynthesis, and S-acyltransferase activity
OME95357.1, OME94805.1, OME94806.1, OME94807.1, OME94808.1, OME94809.1, OME94810.1 -> Mixed, incl. ABC-2 transporter-like, and Lipid glycosylation
OME96658.1, OME93940.1, OME93941.1, OME93942.1, OME93943.1, OME93944.1, OME93945.1, OME93946.1, OME89357.1, OME89360.1, OME88821.1 -> Lipid oxidation, and 3-hydroxyacyl-CoA dehydrogenase
OME93945.1, OME93946.1, OME89357.1, OME89360.1, OME88821.1 -> Electron transfer flavoprotein domain, and Acyl-CoA dehydrogenase, middle domain
OME92183.1, OME92375.1, OME91250.1, BK123_20700, OME90788.1, OME89447.1, BK123_27370, OME87051.1 -> Mixed, incl. GMC oxidoreductase, and FAD-binding domain
OME96757.1, OME96758.1, OME97002.1, OME95200.1, OME93848.1, OME93949.1, OME92674.1, OME92677.1, OME91371.1, OME91427.1, OME91428.1, OME91429.1, OME90892.1, OME90916.1, OME90268.1, OME89278.1 -> KR domain, and Arylsulfatase activity
OME92674.1, OME92677.1, OME91371.1, OME90916.1, OME90268.1, OME89278.1 -> KR domain
OME87761.1, rpmD, rplX, rpmC, rplW -> KOW (Kyprides, Ouzounis, Woese) motif., and Nucleotide-binding alpha-beta plait domain superfamily
OME96757.1, OME96758.1, OME97002.1, OME95200.1, OME93848.1 -> Arylsulfatase activity, and C-type lectin fold
OME96398.1, OME96399.1, OME96400.1, OME96974.1, BK123_06135, BK123_17030, BK123_20685, OME90775.1, OME90789.1, OME90220.1, OME84200.1 -> Mixed, incl. NmrA-like domain, and Alpha/beta hydrolase fold-3
